Gut microbiome atlas model msp_1842: genome-scale metabolic model of unclassified Bacteroides (metagenomic species pangenome msp_1842)
An automatically built model of a metagenomic species pangenome from the Human Gut Microbiome Atlas. It has no gene rules.

The model has 1359 reactions, 1360 metabolites and 0 genes. Metabolites by compartment: cytosol 1222, boundary 137, extracellularC 1.
The model file names no subsystems; reactions are grouped by the subsystem or pathway that their identifiers have in BiGG, VMH, KEGG or MetaCyc, so a group may be only a fragment of its pathway.

Subsystems (reactions, genes):
- Reactions with no subsystem: 401, 0
- Transport: 149, 0
- Exchange and demand reactions: 129, 0
- Purine metabolism: 62, 0
- Pyrimidine metabolism: 44, 0
- Fatty acid biosynthesis: 38, 0
- Porphyrin and chlorophyll metabolism: 18, 0
- Glycine, serine and threonine metabolism: 18, 0
- Cysteine and methionine metabolism: 17, 0
- Starch and sucrose metabolism: 16, 0
- Arginine and proline metabolism: 16, 0
- Glutathione metabolism: 15, 0
- Phenylalanine, tyrosine and tryptophan biosynthesis: 15, 0
- One carbon pool by folate: 15, 0
- Nicotinate and nicotinamide metabolism: 14, 0
- Alanine, aspartate and glutamate metabolism: 14, 0
- Ubiquinone and other terpenoid-quinone biosynthesis: 14, 0
- Terpenoid backbone biosynthesis: 13, 0
- Glycolysis / Gluconeogenesis: 12, 0
- Pentose and glucuronate interconversions: 12, 0
- Aminoacyl-tRNA biosynthesis: 12, 0
- Lysine biosynthesis: 11, 0
- Amino sugar and nucleotide sugar metabolism: 10, 0
- Galactose metabolism: 10, 0
- Pantothenate and CoA biosynthesis: 9, 0
- Pyruvate metabolism: 9, 0
- Histidine metabolism: 9, 0
- Lipopolysaccharide biosynthesis: 9, 0
- Peptidoglycan biosynthesis: 9, 0
- Riboflavin metabolism: 8, 0
- Streptomycin biosynthesis: 8, 0
- Folate biosynthesis: 8, 0
- Glycerophospholipid metabolism: 8, 0
- Propanoate metabolism: 8, 0
- Pentose phosphate pathway: 8, 0
- Drug metabolism - other enzymes: 8, 0
- Vitamin B6 metabolism: 7, 0
- Glyoxylate and dicarboxylate metabolism: 7, 0
- Thiamine metabolism: 7, 0
- Butanoate metabolism: 7, 0
- Citrate cycle (TCA cycle): 6, 0
- Fructose and mannose metabolism: 6, 0
- Fatty acid elongation: 6, 0
- alpha-Linolenic acid metabolism: 6, 0
- Sulfur metabolism: 5, 0
- Phenylalanine metabolism: 5, 0
- Glycerolipid metabolism: 5, 0
- Valine, leucine and isoleucine biosynthesis: 5, 0
- Biotin metabolism: 4, 0
- Fatty Acid Degradation: 4, 0
- Inositol phosphate metabolism: 4, 0
- Primary bile acid biosynthesis: 4, 0
- Selenocompound metabolism: 4, 0
- Nitrogen metabolism: 3, 0
- D-Glutamine and D-glutamate metabolism: 3, 0
- D-Alanine metabolism: 3, 0
- Methane metabolism: 3, 0
- Valine, leucine and isoleucine degradation: 3, 0
- Nitrotoluene degradation: 3, 0
- Retinol metabolism: 3, 0
- Taurine and hypotaurine metabolism: 2, 0
- beta-Alanine metabolism: 2, 0
- Tyrosine metabolism: 2, 0
- Sphingolipid metabolism: 2, 0
- L-idonate degradation: 2, 0
- Steroid hormone biosynthesis: 2, 0
- Cyanoamino acid metabolism: 2, 0
- Penicillin and cephalosporin biosynthesis: 2, 0
- Benzoate degradation: 2, 0
- Phenylpropanoid biosynthesis: 2, 0
- Butirosin and neomycin biosynthesis: 2, 0
- Lipoic acid metabolism: 2, 0
- Geraniol degradation: 2, 0
- superpathway of fatty acid biosynthesis II (plant): 2, 0
- (aminomethyl)phosphonate degradation: 1, 0
- Tropane, piperidine and pyridine alkaloid biosynthesis: 1, 0
- nylon-6 oligomer degradation: 1, 0
- pyruvate fermentation to acetate and lactate I: 1, 0
- superoxide radicals degradation: 1, 0
- glucose and glucose-1-phosphate degradation: 1, 0
- superpathway of chorismate metabolism: 1, 0
- beta-alanine biosynthesis II: 1, 0
- choline-O-sulfate degradation: 1, 0
- Synthesis and degradation of ketone bodies: 1, 0
- superpathway of (Kdo)2-lipid A biosynthesis: 1, 0
- Carbon fixation in photosynthetic organisms: 1, 0
- sedoheptulose bisphosphate bypass: 1, 0
- homospermidine biosynthesis: 1, 0
- L-lysine biosynthesis I: 1, 0
- Polyketide sugar unit biosynthesis: 1, 0
- Lysine degradation: 1, 0
- superpathway of seleno-compound metabolism: 1, 0
- enterobacterial common antigen biosynthesis: 1, 0
- Chlorocyclohexane and chlorobenzene degradation: 1, 0
- Ethylbenzene degradation: 1, 0
- Metabolism of xenobiotics by cytochrome P450: 1, 0
- colanic acid building blocks biosynthesis: 1, 0
- kojibiose degradation: 1, 0
- long-chain fatty acid activation: 1, 0
- N-Glycan biosynthesis: 1, 0
- Ether lipid metabolism: 1, 0
- Glycosphingolipid biosynthesis - ganglio series: 1, 0
- UREA CYCLE: 1, 0
- Ascorbate and aldarate metabolism: 1, 0
- Biosynthesis of unsaturated fatty acids: 1, 0
- superpathway of cytosolic glycolysis (plants), pyruvate dehydrogenase and TCA cycle: 1, 0
- palmitate biosynthesis I (animals and fungi): 1, 0
- superpathway of branched chain amino acid biosynthesis: 1, 0
- spermine and spermidine degradation I: 1, 0
- superpathway of phospholipid biosynthesis I (bacteria): 1, 0
- 1,5-anhydrofructose degradation: 1, 0
- Phosphonate and phosphinate metabolism: 1, 0
- sulfide oxidation III (persulfide dioxygenase): 1, 0
- ketogluconate metabolism: 1, 0
- ATP biosynthesis: 1, 0
- L-leucine degradation I: 1, 0

Biomass reaction Biomass_Bacteria: 54.613 H2O + 59.98 ATP + 0.001787 NAD + 4.5e-05 NADH + 0.000335 NADPH + 0.000112 NADP + 0.000168 CoA + 0.01128 NH3 + 0.000223 FAD + 0.000223 Pyridoxal phosphate + 0.000223 S-Adenosyl-L-methionine + 0.000279 Acetyl-CoA + 0.2557 L-Glutamate + 0.000223 Heme + 0.003008 Mn2+ + 0.5953 Glycine + 0.003008 Zn2+ + 0.4991 L-Alanine + 0.2091 GTP + 0.3334 L-Lysine + 0.2342 L-Aspartate + 0.000223 GSH + 0.00376 Sulfate + 0.2874 L-Arginine + 0.1298 CTP + 0.2557 L-Glutamine + 0.2097 L-Serine + 0.000223 TPP + 0.003008 Cu2+ + 0.1493 L-Methionine + 0.1401 UTP + 0.004512 Ca2+ + 0.05523 L-Tryptophan + 0.18 L-Phenylalanine + 0.134 L-Tyrosine + 3.1e-05 Malonyl-CoA + 9.8e-05 Succinyl-CoA + 0.08899 L-Cysteine + 0.000223 Tetrahydrofolate + 0.004512 Cl- + 0.4378 L-Leucine + 0.02481 dATP + 0.03327 Putrescine + 0.0921 L-Histidine + 0.000223 5-10-Methylenetetrahydrofolate + 0.2148 L-Proline + 0.2342 L-Asparagine + 0.003008 Co2+ + 0.4119 L-Valine + 0.2465 L-Threonine + 0.000223 10-Formyltetrahydrofolate + 0.000223 Chorismate + 0.000223 Riboflavin + 0.02561 dGTP + 0.007519 Mg + 0.006744 Spermidine + 0.2823 L-Isoleucine + 0.000223 5-Methyltetrahydrofolate + 0.02561 dCTP + 0.02481 TTP + 0.000223 Siroheme + 5.5e-05 Bactoprenyl diphosphate + 0.006767 Fe2+ + 0.006767 fe3 + 0.001345 two linked disacharide tripeptide murein units (uncrosslinked, middle of chain) + 0.000605 two disacharide linked murein units, tripeptide crosslinked tetrapeptide (A2pm->D-ala) (middle of chain) + 0.005381 two linked disacharide tetrapeptide murein units (uncrosslinked, middle of chain) + 0.005448 two disacharide linked murein units, tetrapeptide corsslinked tetrapeptide (A2pm->D-ala) (middle of chain) + 0.000673 three disacharide linked murein units (tetrapeptide crosslinked tetrapeptide (A2pm->D-ala) & tetrapeptide corsslinked tetrapeptide (A2pm->D-ala)) (middle of chain) => 59.81 ADP + 58.8062 Phosphate + 0.7498 PPi + 59.81 H+ + Biomass